Pathway: Pyrimidine metabolism - Rothia dentocariosa
KEGG pathway rdn00240
Organism: Rothia dentocariosa (Prokaryotes > Bacteria > Actinomycetota > Rothia)
Genes are placed on KEGG's reference pathway by orthology. The organism may not use every step.
Class: Metabolism > Nucleotide metabolism

Pyrimidine deoxyribonucleotide biosynthesis, UDP => dTTP (module M00938, complete in this genome):
1) UDP => dUDP. dUDP + Thioredoxin disulfide + H2O <=> Thioredoxin + UDP (R02018, EC 1.17.4.1). Catalysed by ribonucleoside-diphosphate reductase alpha chain: HMPREF0733_12052; ribonucleoside-diphosphate reductase beta chain: HMPREF0733_12051.
2) dUDP <=> dUTP. ATP + dUDP <=> ADP + dUTP (R02331, EC 2.7.4.6). Catalysed by nucleoside-diphosphate kinase: ndkA (HMPREF0733_12074).
3) dUTP => dUMP. dUTP + H2O <=> dUMP + Diphosphate (R02100, EC 3.6.1.23). Catalysed by dUTP diphosphatase: dut (HMPREF0733_11766).
4) dUMP => dTMP. dUMP + 5,10-Methylenetetrahydrofolate <=> Dihydrofolate + dTMP (R02101, EC 2.1.1.45). Catalysed by thymidylate synthase: thyA (HMPREF0733_10372).
5) dTMP => dTDP. ATP + dTMP <=> ADP + dTDP (R02094, EC 2.7.4.9). Catalysed by dTMP kinase: tmk (HMPREF0733_11260).
6) dTDP <=> dTTP. ATP + dTDP <=> ADP + dTTP (R02093, EC 2.7.4.6). Catalysed by nucleoside-diphosphate kinase: ndkA.

Pyrimidine ribonucleotide biosynthesis, UMP => UDP/UTP,CDP/CTP (module M00052, complete in this genome):
1) UMP <=> UDP. ATP + UMP <=> ADP + UDP (R00158, EC 2.7.4.22). Catalysed by uridylate kinase: pyrH (HMPREF0733_11536).
2) UDP <=> UTP. ATP + UDP <=> ADP + UTP (R00156, EC 2.7.4.6). Catalysed by nucleoside-diphosphate kinase: ndkA.
3) UTP => CTP. ATP + UTP + Ammonia <=> ADP + Orthophosphate + CTP (R00571, EC 6.3.4.2). Catalysed by CTP synthase: pyrG (HMPREF0733_11622). Alternatively: ATP + UTP + L-Glutamine + H2O <=> ADP + Orthophosphate + CTP + L-Glutamate (R00573, EC 6.3.4.2). Catalysed by CTP synthase: pyrG.
4) CTP <=> CDP. ATP + CDP <=> ADP + CTP (R00570, EC 2.7.4.6). Catalysed by nucleoside-diphosphate kinase: ndkA.

Deoxyribonucleotide biosynthesis, ADP/GDP/CDP/UDP => dATP/dGTP/dCTP/dUTP (module M00053, complete in this genome):
1) ADP => dADP. dADP + Thioredoxin disulfide + H2O <=> Thioredoxin + ADP (R02017, EC 1.17.4.1). Catalysed by ribonucleoside-diphosphate reductase alpha chain: HMPREF0733_12052; ribonucleoside-diphosphate reductase beta chain: HMPREF0733_12051.
2) dADP => dATP. ATP + dADP <=> ADP + dATP (R01137, EC 2.7.4.6). Catalysed by nucleoside-diphosphate kinase: ndkA.
3) New starting compound: GDP => dGDP. dGDP + Thioredoxin disulfide + H2O <=> GDP + Thioredoxin (R02019, EC 1.17.4.1). Catalysed by ribonucleoside-diphosphate reductase alpha chain: HMPREF0733_12052; ribonucleoside-diphosphate reductase beta chain: HMPREF0733_12051.
4) dGDP => dGTP. ATP + dGDP <=> ADP + dGTP (R01857, EC 2.7.4.6). Catalysed by nucleoside-diphosphate kinase: ndkA.
5) New starting compound: CDP => dCDP. dCDP + Thioredoxin disulfide + H2O <=> Thioredoxin + CDP (R02024, EC 1.17.4.1). Catalysed by ribonucleoside-diphosphate reductase alpha chain: HMPREF0733_12052; ribonucleoside-diphosphate reductase beta chain: HMPREF0733_12051.
6) dCDP <=> dCTP. ATP + dCDP <=> ADP + dCTP (R02326, EC 2.7.4.6). Catalysed by nucleoside-diphosphate kinase: ndkA.
7) New starting compound: UDP => dUDP. Reaction R02018 (HMPREF0733_12052, HMPREF0733_12051), as in step 1 of module M00938.
8) dUDP <=> dUTP. Reaction R02331 (ndkA), as in step 2 of module M00938.

De novo pyrimidine biosynthesis, glutamine (+ PRPP) => UMP (module M00051, partly present):
1) L-Glutamine => Carbamoyl phosphate. 2 ATP + L-Glutamine + HCO3- + H2O <=> 2 ADP + Orthophosphate + L-Glutamate + Carbamoyl phosphate (R00575, EC 6.3.5.5). Catalysed by carbamoyl-phosphate synthase large subunit: carB (HMPREF0733_11989); carbamoyl-phosphate synthase small subunit: carA (HMPREF0733_11990).
2) Carbamoyl phosphate => N-Carbamoyl-L-aspartate. Carbamoyl phosphate + L-Aspartate <=> Orthophosphate + N-Carbamoyl-L-aspartate (R01397, EC 2.1.3.2). Catalysed by aspartate carbamoyltransferase catalytic subunit: pyrB (HMPREF0733_11993).
3) N-Carbamoyl-L-aspartate <=> (S)-Dihydroorotate. (S)-Dihydroorotate + H2O <=> N-Carbamoyl-L-aspartate (R01993, EC 3.5.2.3). Catalysed by dihydroorotase: pyrC (HMPREF0733_11992).
4) (S)-Dihydroorotate <=> Orotate. (S)-Dihydroorotate + Quinone <=> Orotate + Hydroquinone (R01868, EC 1.3.5.2). Catalysed by dihydroorotate dehydrogenase: pyrD (HMPREF0733_11920).
5) Orotate + 5-Phospho-alpha-D-ribose 1-diphosphate <=> Orotidine 5'-phosphate. Orotidine 5'-phosphate + Diphosphate <=> Orotate + 5-Phospho-alpha-D-ribose 1-diphosphate (R01870, EC 2.4.2.10). Catalysed by orotate phosphoribosyltransferase: pyrE (HMPREF0733_10804).
6) Orotidine 5'-phosphate => UMP. Orotidine 5'-phosphate <=> UMP + CO2 (R00965, EC 4.1.1.23). Catalysed by orotidine-5'-phosphate decarboxylase: pyrF (HMPREF0733_11988).

Further reactions:
* 3-Oxopropanoate => 3-Hydroxypropanoate. 3-Hydroxypropanoate + NADP+ <=> 3-Oxopropanoate + NADPH + H+ (R09289, EC 1.1.1.-). Catalysed by 3-hydroxypropanoate dehydrogenase: HMPREF0733_11240, HMPREF0733_11241, HMPREF0733_11242.
* Uracil => UMP. UMP + Diphosphate <=> Uracil + 5-Phospho-alpha-D-ribose 1-diphosphate (R00966, EC 2.4.2.9). Catalysed by uracil phosphoribosyltransferase: upp (HMPREF0733_10648); pyrimidine operon attenuation protein / uracil phosphoribosyltransferase: pyrR (HMPREF0733_11994).
* dUMP => dUDP. ATP + dUMP <=> ADP + dUDP (R02098, EC 2.7.4.9). Catalysed by dTMP kinase: tmk.
* dTTP => dTMP. dTTP + H2O <=> dTMP + Diphosphate (R11323, EC 3.6.1.-). Catalysed by nucleoside triphosphate pyrophosphatase: maf (HMPREF0733_11486).
* UTP => UMP. UTP + H2O <=> UMP + Diphosphate (R00662, EC 3.6.1.-). Catalysed by nucleoside triphosphate pyrophosphatase: maf.
* CTP => CMP. CTP + H2O <=> CMP + Diphosphate (R00515, EC 3.6.1.-). Catalysed by nucleoside triphosphate pyrophosphatase: maf.
* CMP <=> CDP. ATP + CMP <=> ADP + CDP (R00512, EC 2.7.4.25). Catalysed by CMP/dCMP kinase: cmk (HMPREF0733_11631).
* dCMP <=> dCDP. ATP + dCMP <=> ADP + dCDP (R01665, EC 2.7.4.25). Catalysed by CMP/dCMP kinase: cmk.
* 2'-Deoxy-5-hydroxymethylcytidine-5'-diphosphate => 2'-Deoxy-5-hydroxymethylcytidine-5'-triphosphate. 2'-Deoxy-5-hydroxymethylcytidine-5'-diphosphate + ATP <=> 2'-Deoxy-5-hydroxymethylcytidine-5'-triphosphate + ADP (R00139, EC 2.7.4.6). Catalysed by nucleoside-diphosphate kinase: ndkA.
* dCTP => dUTP. dCTP + H2O <=> dUTP + Ammonia (R02325, EC 3.5.4.13). Catalysed by dCTP deaminase: dcd (HMPREF0733_11311).

Modules complete in this genome:
* Pyrimidine ribonucleotide biosynthesis, UMP => UDP/UTP,CDP/CTP (M00052)
* Deoxyribonucleotide biosynthesis, ADP/GDP/CDP/UDP => dATP/dGTP/dCTP/dUTP (M00053)
* Pyrimidine deoxyribonucleotide biosynthesis, UDP => dTTP (M00938)
